Photosynthesis > photophosphorylation > cytochrome b6/f complex > assembly > assembly factor (HCF222)
Vaccinium macrocarpon, MapMan bin assignment (PLAZA 5.0)

Identifier: 1.1.2.9.4
Parent bin: Photosynthesis > photophosphorylation > cytochrome b6/f complex > assembly

Genes assigned to this bin (1):
- vmacro05615
